Organism: Roseovarius litoreus. Proteins placed by automatic annotation (unreviewed entries).

Sub-pathway: CoA from (R)-pantothenate
Step 1 of 5: pantothenate kinase (EC 2.7.1.33). Genes: coaX (SAMN05443432_102193, A0A1M7CKH0)
  (R)-pantothenate + ATP = (R)-4'-phosphopantothenate + ADP + H(+) [RHEA:16373]
Step 3 of 5: phosphopantothenoylcysteine decarboxylase (EC 4.1.1.36); phosphopantothenate--cysteine ligase (CTP) (EC 6.3.2.5). Genes: coaBC (SAMN05443432_101361, A0A1M7A9Y7)
  N-[(R)-4-phosphopantothenoyl]-L-cysteine + H(+) = (R)-4'-phosphopantetheine + CO2 [RHEA:16793]
  (R)-4'-phosphopantothenate + L-cysteine + CTP = N-[(R)-4-phosphopantothenoyl]-L-cysteine + CMP + diphosphate + H(+) [RHEA:19397]
Step 4 of 5: pantetheine-phosphate adenylyltransferase (EC 2.7.7.3). Genes: coaD (SAMN05443432_102346, A0A1M7CXZ4)
  (R)-4'-phosphopantetheine + ATP + H(+) = 3'-dephospho-CoA + diphosphate [RHEA:19801]
Step 5 of 5: dephospho-CoA kinase (EC 2.7.1.24). Genes: coaE (SAMN05443432_101802, A0A1M7BF97)
  3'-dephospho-CoA + ATP = ADP + CoA + H(+) [RHEA:18245]

Pathway: coenzyme A biosynthesis (cofactor biosynthesis) in Roseovarius litoreus.
